A KEGG organism pathway
Organism: Candidatus Moanibacter tarae (Prokaryotes > Bacteria > Verrucomicrobiota > Moanibacter)
Derived from the reference map by orthology, which does not show that the pathway is active here.

## Reactions
  L-Aspartate => 4-Phospho-L-aspartate. ATP + L-Aspartate <=> ADP + 4-Phospho-L-aspartate (R00480, EC 2.7.2.4). Catalysed by aspartate kinase: lysC (DF168_00821).
  Sulfate => Adenylyl sulfate. ATP + Sulfate <=> Diphosphate + Adenylyl sulfate (R00529, EC 2.7.7.4). Catalysed by bifunctional enzyme CysN/CysC: cysNC (DF168_01294); sulfate adenylyltransferase subunit 2: cysD (DF168_01293); sulfate adenylyltransferase: sat_cysC (DF168_00807).
  Pyruvate + L-Aspartate 4-semialdehyde => (2S,4S)-4-Hydroxy-2,3,4,5-tetrahydrodipicolinate. L-Aspartate 4-semialdehyde + Pyruvate <=> (2S,4S)-4-Hydroxy-2,3,4,5-tetrahydrodipicolinate + H2O (R10147, EC 4.3.3.7). Catalysed by 4-hydroxy-tetrahydrodipicolinate synthase: dapA_3 (DF168_00859), yjhH (DF168_01765).
  (2S,4S)-4-Hydroxy-2,3,4,5-tetrahydrodipicolinate => 2,3,4,5-Tetrahydrodipicolinate. 2,3,4,5-Tetrahydrodipicolinate + NAD+ + H2O <=> (2S,4S)-4-Hydroxy-2,3,4,5-tetrahydrodipicolinate + NADH + H+ (R04198, EC 1.17.1.8). Catalysed by 4-hydroxy-tetrahydrodipicolinate reductase: dapB (DF168_00860).
  (2S,4S)-4-Hydroxy-2,3,4,5-tetrahydrodipicolinate => 2,3,4,5-Tetrahydrodipicolinate. 2,3,4,5-Tetrahydrodipicolinate + NADP+ + H2O <=> (2S,4S)-4-Hydroxy-2,3,4,5-tetrahydrodipicolinate + NADPH + H+ (R04199, EC 1.17.1.8). Catalysed by 4-hydroxy-tetrahydrodipicolinate reductase: dapB.

## Other genes on the map
  asd (DF168_00630): Aspartate-semialdehyde dehydrogenase [K00133; EC 1.2.1.11]

This pathway is Monobactam biosynthesis - Candidatus Moanibacter tarae.
KEGG pathway mtar00261
Class: Metabolism > Biosynthesis of other secondary metabolites

Monobactams are beta-lactam antibiotics containing a monocyclic beta-lactam nucleus, which is structurally different from penicillin and cephalosporin core structures with another fused ring. This diagram shows biosynthesis of nocardicin A, a naturally occurring monobactam, via the pentapeptide formed by condensation of L-4-hydroxyphenylglycine (L-pHPG), L-arginine and L-serine. Other naturally occurring monobactams are also shown but the biosynthetic pathway is not yet fully characterized. Sulfazecin and other 3-aminomonobactamic acid derivatives are derived from serine or threonine, and tabtoxinine-beta-lactam is a phytotoxin. Aztreonam, a synthetic monobactam originally isolated as SQ 26,180 from Chromobacterium violaceum, is the first clinically used monobactam.
